A KEGG organism pathway
Organism: Scomber japonicus (chub mackerel) (Eukaryotes > Animals > Fishes > other Teleostei)
The steps and any description are KEGG's general ones. This genome's genes are matched to them by orthology.

Reaction sequence 1:
1. Pyruvate + Thiamin diphosphate => 2-(alpha-Hydroxyethyl)thiamine diphosphate. Pyruvate + Thiamin diphosphate <=> 2-(alpha-Hydroxyethyl)thiamine diphosphate + CO2 (R00014, EC 1.2.4.1). Catalysed by pyruvate dehydrogenase E1 component subunit alpha: pdha1a (128371335), 128382123; pyruvate dehydrogenase E1 component subunit beta: pdhb (128355898).
2. 2-(alpha-Hydroxyethyl)thiamine diphosphate + Enzyme N6-(lipoyl)lysine <=> [Dihydrolipoyllysine-residue acetyltransferase] S-acetyldihydrolipoyllysine + Thiamin diphosphate (R03270, EC 1.2.4.1). Catalysed by pyruvate dehydrogenase E1 component subunit alpha: pdha1a, 128382123; pyruvate dehydrogenase E1 component subunit beta: pdhb.
3. [Dihydrolipoyllysine-residue acetyltransferase] S-acetyldihydrolipoyllysine => Acetyl-CoA + Enzyme N6-(dihydrolipoyl)lysine. Acetyl-CoA + Enzyme N6-(dihydrolipoyl)lysine <=> CoA + [Dihydrolipoyllysine-residue acetyltransferase] S-acetyldihydrolipoyllysine (R02569, EC 2.3.1.12). Catalysed by pyruvate dehydrogenase E2 component (dihydrolipoyllysine-residue acetyltransferase): dlat (128371391).
Alternative to steps 1-3: Pyruvate => Acetyl-CoA. Pyruvate + CoA + NAD+ <=> Acetyl-CoA + CO2 + NADH + H+ (R00209, EC 1.2.1.104). Catalysed by pyruvate dehydrogenase E1 component subunit alpha: pdha1a, 128382123; pyruvate dehydrogenase E1 component subunit beta: pdhb; dihydrolipoyl dehydrogenase: dldh (128359160); pyruvate dehydrogenase E2 component (dihydrolipoyllysine-residue acetyltransferase): dlat.
4. Enzyme N6-(dihydrolipoyl)lysine <=> Enzyme N6-(lipoyl)lysine. Enzyme N6-(dihydrolipoyl)lysine + NAD+ <=> Enzyme N6-(lipoyl)lysine + NADH + H+ (R07618, EC 1.8.1.4). Catalysed by dihydrolipoyl dehydrogenase: dldh.

Reaction sequence 2:
1. Glycine + Lipoylprotein <=> [Protein]-S8-aminomethyldihydrolipoyllysine + CO2 (R03425, EC 1.4.4.2). Catalysed by glycine cleavage system P protein (glycine dehydrogenase): gldc (128365367).
2. [Protein]-S8-aminomethyldihydrolipoyllysine + Tetrahydrofolate <=> Dihydrolipoylprotein + 5,10-Methylenetetrahydrofolate + Ammonia (R04125, EC 2.1.2.10). Catalysed by glycine cleavage system T protein (aminomethyltransferase): amt (128357896).
3. Dihydrolipoylprotein <=> Lipoylprotein. Dihydrolipoylprotein + NAD+ <=> Lipoylprotein + NADH + H+ (R03815, EC 1.8.1.4). Catalysed by dihydrolipoyl dehydrogenase: dldh.
4. From the substrate of step 2: Glycine + Tetrahydrofolate => Ammonia + 5,10-Methylenetetrahydrofolate. Glycine + Tetrahydrofolate + NAD+ <=> 5,10-Methylenetetrahydrofolate + Ammonia + CO2 + NADH + H+ (R01221, EC 1.4.1.27). Catalysed by glycine cleavage system P protein (glycine dehydrogenase): gldc; dihydrolipoyl dehydrogenase: dldh; glycine cleavage system T protein (aminomethyltransferase): amt; glycine cleavage system H protein: 128358684, gcshb (128362705).

Reaction sequence 3:
1. Octanoyl-[acp] => [Glycine cleavage system H]-N6-octanoyl-L-lysine. Octanoyl-[acp] + Glycine cleavage system H <=> [Glycine cleavage system H]-N6-octanoyl-L-lysine + Acyl-carrier protein (R12428, EC 2.3.1.181). Catalysed by lipoyl(octanoyl) transferase 2: lipt2 (128360079).
2. [Glycine cleavage system H]-N6-octanoyl-L-lysine => Dihydrolipoylprotein. [Glycine cleavage system H]-N6-octanoyl-L-lysine + [Fe-S] cluster scaffold protein carrying a [4Fe-4S]2+ cluster + 2 S-Adenosyl-L-methionine + 2 Reduced [2Fe-2S] ferredoxin + 8 H+ <=> Dihydrolipoylprotein + [Fe-S] cluster scaffold protein + 2 Hydrogen sulfide + 4 Fe2+ + 2 L-Methionine + 2 5'-Deoxyadenosine + 2 Oxidized [2Fe-2S] ferredoxin (R12424, EC 2.8.1.8). Catalysed by lipoyl synthase: lias (128371879).
3. Dihydrolipoylprotein => Enzyme N6-(dihydrolipoyl)lysine. Dihydrolipoylprotein + Lipoyl-carrier protein E2 <=> Glycine cleavage system H + Enzyme N6-(dihydrolipoyl)lysine (R12432, EC 2.3.1.204). Catalysed by lipoyltransferase 1: lipt1 (128354299).

Reaction sequence 4:
1. Octanoyl-[acp] => [Lipoyl-carrier protein E2]-N6-octanoyl-L-lysine. Octanoyl-[acp] + Lipoyl-carrier protein E2 <=> [Lipoyl-carrier protein E2]-N6-octanoyl-L-lysine + Acyl-carrier protein (R12427, EC 2.3.1.181). Catalysed by lipoyltransferase 1: lipt1.
2. [Lipoyl-carrier protein E2]-N6-octanoyl-L-lysine => Enzyme N6-(dihydrolipoyl)lysine. [Lipoyl-carrier protein E2]-N6-octanoyl-L-lysine + [Fe-S] cluster scaffold protein carrying a [4Fe-4S]2+ cluster + 2 S-Adenosyl-L-methionine + 2 Reduced [2Fe-2S] ferredoxin + 8 H+ <=> Enzyme N6-(dihydrolipoyl)lysine + [Fe-S] cluster scaffold protein + 2 Hydrogen sulfide + 4 Fe2+ + 2 L-Methionine + 2 5'-Deoxyadenosine + 2 Oxidized [2Fe-2S] ferredoxin (R12423, EC 2.8.1.8). Catalysed by lipoyl synthase: lias.
3. From the substrate of step 1: Octanoyl-[acp] => [Glycine cleavage system H]-N6-octanoyl-L-lysine. Reaction R12428 (lipt2), as in step 1 of reaction sequence 3.
4. [Glycine cleavage system H]-N6-octanoyl-L-lysine => Dihydrolipoylprotein. Reaction R12424 (lias), as in step 2 of reaction sequence 3.

Further reactions:
Links Enzyme N6-(dihydrolipoyl)lysine + 2-Methylpropanoyl-CoA and [Dihydrolipoyllysine-residue (2-methylpropanoyl)transferase] S-(2-methylpropanoyl)dihydrolipoyllysine. 2-Methylpropanoyl-CoA + Enzyme N6-(dihydrolipoyl)lysine <=> CoA + [Dihydrolipoyllysine-residue (2-methylpropanoyl)transferase] S-(2-methylpropanoyl)dihydrolipoyllysine (R02662, EC 2.3.1.168). Catalysed by 2-oxoisovalerate dehydrogenase E2 component (dihydrolipoyl transacylase): dbt (128362390).
Links Enzyme N6-(dihydrolipoyl)lysine + (S)-2-Methylbutanoyl-CoA and [Dihydrolipoyllysine-residue (2-methylpropanoyl)transferase] S-(2-methylbutanoyl)dihydrolipoyllysine. (S)-2-Methylbutanoyl-CoA + Enzyme N6-(dihydrolipoyl)lysine <=> CoA + [Dihydrolipoyllysine-residue (2-methylpropanoyl)transferase] S-(2-methylbutanoyl)dihydrolipoyllysine (R03174, EC 2.3.1.168). Catalysed by 2-oxoisovalerate dehydrogenase E2 component (dihydrolipoyl transacylase): dbt.
Links Enzyme N6-(dihydrolipoyl)lysine + 3-Methylbutanoyl-CoA and [Dihydrolipoyllysine-residue (2-methylpropanoyl)transferase] S-(3-methylbutanoyl)dihydrolipoyllysine. 3-Methylbutanoyl-CoA + Enzyme N6-(dihydrolipoyl)lysine <=> CoA + [Dihydrolipoyllysine-residue (2-methylpropanoyl)transferase] S-(3-methylbutanoyl)dihydrolipoyllysine (R04097, EC 2.3.1.168). Catalysed by 2-oxoisovalerate dehydrogenase E2 component (dihydrolipoyl transacylase): dbt.
2-Oxoglutarate + Thiamin diphosphate => 3-Carboxy-1-hydroxypropyl-ThPP. 2-Oxoglutarate + Thiamin diphosphate <=> 3-Carboxy-1-hydroxypropyl-ThPP + CO2 (R00621, EC 1.2.4.2). Catalysed by 2-oxoglutarate dehydrogenase E1 component: 128364215, 128365095, ogdhl (128372442), ogdhb (128380118).
3-Carboxy-1-hydroxypropyl-ThPP + Enzyme N6-(lipoyl)lysine <=> [Dihydrolipoyllysine-residue succinyltransferase] S-succinyldihydrolipoyllysine + Thiamin diphosphate (R03316, EC 1.2.4.2). Catalysed by 2-oxoglutarate dehydrogenase E1 component: 128364215, 128365095, ogdhl, ogdhb.
Links Thiamin diphosphate + 3-Methyl-2-oxobutanoic acid and 2-Methyl-1-hydroxypropyl-ThPP. 3-Methyl-2-oxobutanoic acid + Thiamin diphosphate <=> 2-Methyl-1-hydroxypropyl-ThPP + CO2 (R07599, EC 1.2.4.4). Catalysed by 2-oxoisovalerate dehydrogenase E1 component subunit alpha: bckdha (128360640); 2-oxoisovalerate dehydrogenase E1 component subunit beta: bckdhb (128367100).
Links 2-Methyl-1-hydroxypropyl-ThPP + Enzyme N6-(lipoyl)lysine and Thiamin diphosphate + [Dihydrolipoyllysine-residue (2-methylpropanoyl)transferase] S-(2-methylpropanoyl)dihydrolipoyllysine. 2-Methyl-1-hydroxypropyl-ThPP + Enzyme N6-(lipoyl)lysine <=> [Dihydrolipoyllysine-residue (2-methylpropanoyl)transferase] S-(2-methylpropanoyl)dihydrolipoyllysine + Thiamin diphosphate (R07600, EC 1.2.4.4). Catalysed by 2-oxoisovalerate dehydrogenase E1 component subunit alpha: bckdha; 2-oxoisovalerate dehydrogenase E1 component subunit beta: bckdhb.
Links Thiamin diphosphate + 4-Methyl-2-oxopentanoate and 3-Methyl-1-hydroxybutyl-ThPP. 4-Methyl-2-oxopentanoate + Thiamin diphosphate <=> 3-Methyl-1-hydroxybutyl-ThPP + CO2 (R07601, EC 1.2.4.4). Catalysed by 2-oxoisovalerate dehydrogenase E1 component subunit alpha: bckdha; 2-oxoisovalerate dehydrogenase E1 component subunit beta: bckdhb.
Links 3-Methyl-1-hydroxybutyl-ThPP + Enzyme N6-(lipoyl)lysine and Thiamin diphosphate + [Dihydrolipoyllysine-residue (2-methylpropanoyl)transferase] S-(3-methylbutanoyl)dihydrolipoyllysine. 3-Methyl-1-hydroxybutyl-ThPP + Enzyme N6-(lipoyl)lysine <=> [Dihydrolipoyllysine-residue (2-methylpropanoyl)transferase] S-(3-methylbutanoyl)dihydrolipoyllysine + Thiamin diphosphate (R07602, EC 1.2.4.4). Catalysed by 2-oxoisovalerate dehydrogenase E1 component subunit alpha: bckdha; 2-oxoisovalerate dehydrogenase E1 component subunit beta: bckdhb.
Links Thiamin diphosphate + (S)-3-Methyl-2-oxopentanoic acid and 2-Methyl-1-hydroxybutyl-ThPP. (S)-3-Methyl-2-oxopentanoic acid + Thiamin diphosphate <=> 2-Methyl-1-hydroxybutyl-ThPP + CO2 (R07603, EC 1.2.4.4). Catalysed by 2-oxoisovalerate dehydrogenase E1 component subunit alpha: bckdha; 2-oxoisovalerate dehydrogenase E1 component subunit beta: bckdhb.
Links 2-Methyl-1-hydroxybutyl-ThPP + Enzyme N6-(lipoyl)lysine and Thiamin diphosphate + [Dihydrolipoyllysine-residue (2-methylpropanoyl)transferase] S-(2-methylbutanoyl)dihydrolipoyllysine. 2-Methyl-1-hydroxybutyl-ThPP + Enzyme N6-(lipoyl)lysine <=> [Dihydrolipoyllysine-residue (2-methylpropanoyl)transferase] S-(2-methylbutanoyl)dihydrolipoyllysine + Thiamin diphosphate (R07604, EC 1.2.4.4). Catalysed by 2-oxoisovalerate dehydrogenase E1 component subunit alpha: bckdha; 2-oxoisovalerate dehydrogenase E1 component subunit beta: bckdhb.
Thiamin diphosphate + 2-Oxoadipate => 4-Carboxy-1-hydroxybutyryl-ThPP. 2-Oxoadipate + Thiamin diphosphate <=> 4-Carboxy-1-hydroxybutyryl-ThPP + CO2 (R13166, EC 1.2.4.-). Catalysed by 2-oxoadipate dehydrogenase E1 component: dhtkd1 (128358395).
4-Carboxy-1-hydroxybutyryl-ThPP + Enzyme N6-(lipoyl)lysine <=> [Dihydrolipoyllysine-residue succinyltransferase] S-glutaryldihydrolipoyllysine + Thiamin diphosphate (R13167, EC 1.2.4.-). Catalysed by 2-oxoadipate dehydrogenase E1 component: dhtkd1.
[Dihydrolipoyllysine-residue succinyltransferase] S-glutaryldihydrolipoyllysine => Enzyme N6-(dihydrolipoyl)lysine + Glutaryl-CoA. Glutaryl-CoA + Enzyme N6-(dihydrolipoyl)lysine <=> CoA + [Dihydrolipoyllysine-residue succinyltransferase] S-glutaryldihydrolipoyllysine (R02571, EC 2.3.1.61). Catalysed by 2-oxoglutarate dehydrogenase E2 component (dihydrolipoamide succinyltransferase): dlst (128375391).
[Dihydrolipoyllysine-residue succinyltransferase] S-succinyldihydrolipoyllysine => Succinyl-CoA + Enzyme N6-(dihydrolipoyl)lysine. Succinyl-CoA + Enzyme N6-(dihydrolipoyl)lysine <=> CoA + [Dihydrolipoyllysine-residue succinyltransferase] S-succinyldihydrolipoyllysine (R02570, EC 2.3.1.61). Catalysed by 2-oxoglutarate dehydrogenase E2 component (dihydrolipoamide succinyltransferase): dlst.
Lipoyl-AMP => Enzyme N6-(lipoyl)lysine. Lipoyl-AMP + Lipoyl-carrier protein E2 <=> Enzyme N6-(lipoyl)lysine + AMP (R12450). Catalysed by lipoyltransferase 1: lipt1.

The pathway described above: Lipoic acid metabolism - Scomber japonicus (chub mackerel)
KEGG pathway sjo00785
Class: Metabolism > Metabolism of cofactors and vitamins

Modules complete in this genome:
Glycine cleavage system (M00621)
Pyruvate oxidation, pyruvate => acetyl-CoA (M00307)
Lipoic acid biosynthesis, eukaryotes, octanoyl-ACP => dihydrolipoyl-H (M00882)
Lipoic acid biosynthesis, animals and bacteria, octanoyl-ACP => dihydrolipoyl-H => dihydrolipoyl-E2 (M00883)
